tRNA modification in Hydrogenovibrio crunogenus SP-41

Genome GCF_004786015.1 (Gammaproteobacteria); 40 of 67 orthologous groups present.

- DusA, tRNA-dihydrouridine synthase (COG0042; EC 1.3.1.91): GHNINEIG_RS02235 (WP_135795134.1, 320 aa), GHNINEIG_RS06390 (WP_135795873.1, 357 aa)
  (1) 5,6-dihydrouridine(20) in tRNA + NADP(+) = uridine(20) in tRNA + NADPH + H(+). (2) 5,6-dihydrouridine(20) in tRNA + NAD(+) = uridine(20) in tRNA + NADH + H(+)
- MiaA, tRNA A37 N6-isopentenylltransferase MiaA (COG0324; EC 2.5.1.75): GHNINEIG_RS05705 (WP_135795757.1, 324 aa)
  adenosine(37) in tRNA + dimethylallyl diphosphate = N(6)-dimethylallyladenosine(37) in tRNA + diphosphate
- MiaB, tRNA A37 methylthiotransferase MiaB (COG0621; EC 2.8.4.3): GHNINEIG_RS02480 (WP_135795183.1, 477 aa), GHNINEIG_RS06935 (WP_135795974.1, 453 aa)
  N(6)-dimethylallyladenosine(37) in tRNA + (sulfur carrier)-SH + AH2 + 2 S-adenosyl-L-methionine = 2-methylsulfanyl-N(6)-dimethylallyladenosine(37) in tRNA + (sulfur carrier)-H + 5'-deoxyadenosine + L-methionine + A + S-adenosyl-L-homocysteine + 2 H(+)
- TsaB, tRNA A37 threonylcarbamoyladenosine modification protein TsaB (COG1214): GHNINEIG_RS06700 (WP_135795930.1, 223 aa)
- TsaC, tRNA A37 threonylcarbamoyladenosine synthetase subunit TsaC/SUA5/YrdC (COG0009; EC 2.7.7.87): GHNINEIG_RS00100 (WP_135794760.1, 186 aa), GHNINEIG_RS06510 (WP_135795892.1, 207 aa)
  L-threonine + hydrogencarbonate + ATP = L-threonylcarbamoyladenylate + diphosphate + H2O
- TsaD, tRNA A37 threonylcarbamoyltransferase TsaD (COG0533; EC 2.3.1.234): GHNINEIG_RS09565 (WP_135796441.1, 358 aa)
  L-threonylcarbamoyladenylate + adenosine(37) in tRNA = N(6)-L-threonylcarbamoyladenosine(37) in tRNA + AMP + H(+)
- TsaE, tRNA A37 threonylcarbamoyladenosine biosynthesis protein TsaE (COG0802): GHNINEIG_RS05690 (WP_135795754.1, 183 aa)
- TcdA, tRNA A37 threonylcarbamoyladenosine dehydratase (COG1179): GHNINEIG_RS01655 (WP_135795028.1, 241 aa)
- TrmB, tRNA G46 N7-methylase TrmB (COG0220; EC 2.1.1.33): GHNINEIG_RS00540 (WP_135794846.1, 240 aa)
  guanosine(46) in tRNA + S-adenosyl-L-methionine = N(7)-methylguanosine(46) in tRNA + S-adenosyl-L-homocysteine
- TrmD, tRNA G37 N-methylase TrmD (COG0336; EC 2.1.1.228): GHNINEIG_RS03410 (WP_189636918.1, 237 aa)
  guanosine(37) in tRNA + S-adenosyl-L-methionine = N(1)-methylguanosine(37) in tRNA + S-adenosyl-L-homocysteine + H(+)
- MnmA, tRNA U34 2-thiouridine synthase MnmA/TrmU, contains the PP-loop ATPase domain (COG0482; EC 2.8.1.13): GHNINEIG_RS05775 (WP_135795768.1, 379 aa)
  S-sulfanyl-L-cysteinyl-[protein] + uridine(34) in tRNA + AH2 + ATP = 2-thiouridine(34) in tRNA + L-cysteinyl-[protein] + A + AMP + diphosphate + H(+)
- MnmC, tRNA U34 5-methylaminomethyl-2-thiouridine-forming methyltransferase MnmC (COG4121; EC 2.1.1.61): GHNINEIG_RS00595 (WP_135794856.1, 676 aa)
  5-aminomethyl-2-thiouridine(34) in tRNA + S-adenosyl-L-methionine = 5-methylaminomethyl-2-thiouridine(34) in tRNA + S-adenosyl-L-homocysteine + H(+)
- MnmE, tRNA U34 5-carboxymethylaminomethyl modifying GTPase MnmE/TrmE (COG0486): GHNINEIG_RS11615 (WP_135796786.1, 451 aa)
- MnmG, tRNA U34 5-carboxymethylaminomethyl modifying enzyme MnmG/GidA (COG0445): GHNINEIG_RS11530 (WP_135796770.1, 633 aa)
- PcnB, tRNA nucleotidyltransferase/poly(A) polymerase (COG0617; EC 2.7.7.72): GHNINEIG_RS01225 (WP_135796799.1, 416 aa), GHNINEIG_RS08080 (WP_135796171.1, 484 aa)
  a tRNA precursor + 2 CTP + ATP = a tRNA with a 3' CCA end + 3 diphosphate
- QueA, S-adenosylmethionine:tRNA-ribosyltransferase-isomerase (queuine synthetase) (COG0809; EC 2.4.99.17): GHNINEIG_RS07050 (WP_135795994.1, 351 aa)
  7-aminomethyl-7-carbaguanosine(34) in tRNA + S-adenosyl-L-methionine = epoxyqueuosine(34) in tRNA + adenine + L-methionine + 2 H(+)
- QueC, 7-cyano-7-deazaguanine synthase (queuosine biosynthesis) (COG0603; EC 6.3.4.20): GHNINEIG_RS04770 (WP_135795586.1, 232 aa)
  7-carboxy-7-carbaguanine + NH4(+) + 2 ATP = 7-cyano-7-carbaguanine + 2 AMP + 2 diphosphate + 2 H(+)
- QueD, 6-pyruvoyl-tetrahydropterin synthase (COG0720; EC 4.1.2.50): GHNINEIG_RS07280 (WP_135796036.1, 125 aa)
  7,8-dihydroneopterin 3'-triphosphate + H2O = 6-carboxy-5,6,7,8-tetrahydropterin + triphosphate + acetaldehyde + 2 H(+)
- QueE, 7-carboxy-7-deazaguanine synthase NrdG/QueE (COG0602; EC:4.3.99.3): GHNINEIG_RS04250 (WP_135795493.1, 218 aa)
  6-carboxy-5,6,7,8-tetrahydropterin + H(+) = 7-carboxy-7-carbaguanine + NH4(+)
- QueFC, NADPH-dependent 7-cyano-7-deazaguanine reductase QueF, C-terminal domain (COG0780; EC 1.7.1.13): GHNINEIG_RS11590 (WP_135796781.1, 277 aa)
  7-aminomethyl-7-carbaguanine + 2 NADP(+) = 7-cyano-7-carbaguanine + 2 NADPH + 3 H(+)
- QueG, Epoxyqueuosine reductase QueG (queuosine biosynthesis) (COG1600; EC 1.17.99.6): GHNINEIG_RS05685 (WP_135795753.1, 403 aa)
  epoxyqueuosine(34) in tRNA + AH2 = queuosine(34) in tRNA + A + H2O
- SpoU, tRNA G18 (ribose-2'-O)-methylase SpoU (COG0566; EC 2.1.1.34): GHNINEIG_RS07835 (WP_135796133.1, 244 aa)
  guanosine(18) in tRNA + S-adenosyl-L-methionine = 2'-O-methylguanosine(18) in tRNA + S-adenosyl-L-homocysteine + H(+)
- TadA, tRNA(Arg) A34 adenosine deaminase TadA (COG0590; EC 3.5.4.33): GHNINEIG_RS08490 (WP_135796245.1, 166 aa)
  adenosine(34) in tRNA + H2O + H(+) = inosine(34) in tRNA + NH4(+)
- RluF, tRNA(Tyr)-35 pseudouridylate synthase RluF (COG1187): GHNINEIG_RS05000 (WP_223260941.1, 242 aa), GHNINEIG_RS05780 (WP_135795769.1, 185 aa), GHNINEIG_RS06500 (WP_135795890.1, 316 aa)
- Tgt, Queuine/archaeosine tRNA-ribosyltransferase (COG0343; EC 2.4.2.29): GHNINEIG_RS07045 (WP_135795993.1, 370 aa)
  7-aminomethyl-7-carbaguanine + guanosine(34) in tRNA = 7-aminomethyl-7-carbaguanosine(34) in tRNA + guanine
- TilS, tRNA(Ile)-lysidine synthase TilS/MesJ or tRNA-C32 2-thiocytidine synthase TtcA (COG0037; EC 6.3.4.19;EC 2.8.1.-): GHNINEIG_RS00860 (WP_135794904.1, 279 aa), GHNINEIG_RS06675 (WP_135795925.1, 420 aa)
  cytidine(34) in tRNA(Ile2) + L-lysine + ATP = lysidine(34) in tRNA(Ile2) + AMP + diphosphate + H(+)
- TmcA, tRNA(Met) C34 N-acetyltransferase TmcA (COG1444; EC 2.3.1.193): GHNINEIG_RS10805 (WP_189636884.1, 707 aa)
  cytidine(34) in elongator tRNA(Met) + acetyl-CoA + ATP + H2O = N(4)-acetylcytidine(34) in elongator tRNA(Met) + ADP + phosphate + CoA + H(+)
- Trm4, tRNA-C34 or C48 C5-methylase Trm4/Trm9 (COG0144; EC:2.1.1.229;EC 2.1.1.-): GHNINEIG_RS00905 (WP_135794913.1, 437 aa)
  5-(carboxymethyl)uridine(34) in tRNA + S-adenosyl-L-methionine = 5-(2-methoxy-2-oxoethyl)uridine(34) in tRNA + S-adenosyl-L-homocysteine
- Trm7, tRNA-C32/G34 (ribose-2'-O)-methylase Trm7 (COG0293; EC 2.1.1.205): GHNINEIG_RS04335 (WP_135795508.1, 206 aa)
  cytidine(32)/guanosine(34) in tRNA + 2 S-adenosyl-L-methionine = 2'-O-methylcytidine(32)/2'-O-methylguanosine(34) in tRNA + 2 S-adenosyl-L-homocysteine + 2 H(+)
- TrmA, tRNA/tmRNA/rRNA uracil-C5-methylase, TrmA/RlmC/RlmD family (COG2265; EC 2.1.1.35;EC 2.1.1.189;EC 2.1.1.190): GHNINEIG_RS00815 (WP_135794896.1, 374 aa), GHNINEIG_RS11610 (WP_135796785.1, 407 aa)
  uridine(54) in tRNA + S-adenosyl-L-methionine = 5-methyluridine(54) in tRNA + S-adenosyl-L-homocysteine + H(+); uridine(747) in 23S rRNA + S-adenosyl-L-methionine = 5-methyluridine(747) in 23S rRNA + S-adenosyl-L-homocysteine + H(+); uridine(1939) in 23S rRNA + S-adenosyl-L-methionine = 5-methyluridine(1939) in 23S rRNA + S-adenosyl-L-homocysteine + H(+)
- TrmJ, tRNA-C32,U32 (ribose-2'-O)-methylase TrmJ or a related methyltransferase (COG0565; EC 2.1.1.200): GHNINEIG_RS03230 (WP_135795315.1, 268 aa)
  (1) cytidine(32) in tRNA + S-adenosyl-L-methionine = 2'-O-methylcytidine(32) in tRNA + S-adenosyl-L-homocysteine + H(+). (2) uridine(32) in tRNA + S-adenosyl-L-methionine = 2'-O-methyluridine(32) in tRNA + S-adenosyl-L-homocysteine + H(+)
- Dcm, tRNA-C38 C5-methylase DNMT2/TRDMT1 (COG0270; EC 2.1.1.204): GHNINEIG_RS01945 (WP_135795080.1, 374 aa), GHNINEIG_RS01955 (WP_189636908.1, 348 aa)
  cytidine(38) in tRNA + S-adenosyl-L-methionine = 5-methylcytidine(38) in tRNA + S-adenosyl-L-homocysteine + H(+)
- CmoB, tRNA-U34 carboxymethyltransferase CmoB (COG0500; EC 2.5.1.-): GHNINEIG_RS09205 (WP_135796381.1, 211 aa)
- CmoM, tRNA-U34 5-carboxymethoxyuridine methylase CmoM (COG2227; EC:2.1.1.-): GHNINEIG_RS00375 (WP_135794813.1, 275 aa), GHNINEIG_RS00875 (WP_135794907.1, 202 aa), GHNINEIG_RS05925 (WP_135795795.1, 275 aa), GHNINEIG_RS06290 (WP_135795854.1, 241 aa), GHNINEIG_RS08165 (WP_317616024.1, 670 aa), GHNINEIG_RS10670 (WP_135796635.1, 197 aa)
- TapT, tRNA-U47 aminocarboxypropyltransferase TapT (COG1187; EC:2.5.1.25): GHNINEIG_RS05000 (WP_223260941.1, 242 aa), GHNINEIG_RS05780 (WP_135795769.1, 185 aa), GHNINEIG_RS06500 (WP_135795890.1, 316 aa)
  a uridine in tRNA + S-adenosyl-L-methionine = a 3-[(3S)-3-amino-3-carboxypropyl]uridine in tRNA + S-methyl-5'-thioadenosine + H(+)
- TrmL, tRNA(Leu) C34 or U34 (ribose-2'-O)-methylase TrmL, contains SPOUT domain (COG0219; EC 2.1.1.207): GHNINEIG_RS10285 (WP_135796565.1, 154 aa)
  (1) cytidine(34) in tRNA + S-adenosyl-L-methionine = 2'-O-methylcytidine(34) in tRNA + S-adenosyl-L-homocysteine + H(+). (2) 5-carboxymethylaminomethyluridine(34) in tRNA(Leu) + S-adenosyl-L-methionine = 5-carboxymethylaminomethyl-2'-O-methyluridine(34) in tRNA(Leu) + S-adenosyl-L-homocysteine + H(+)
- Trm14, tRNA-G6 N2-methylase Trm14 (COG0116; EC 2.1.1.256): GHNINEIG_RS02610 (WP_135795205.1, 734 aa)
  guanosine(6) in tRNA + S-adenosyl-L-methionine = N(2)-methylguanosine(6) in tRNA + S-adenosyl-L-homocysteine + H(+)
- TruA, tRNA-U38,U39,U40 pseudouridine synthase TruA (COG0101; EC 5.4.99.12): GHNINEIG_RS04285 (WP_135795499.1, 262 aa)
  uridine(38/39/40) in tRNA = pseudouridine(38/39/40) in tRNA
- TruB, tRNA-U55 pseudouridine synthase TruB (COG0130; EC 5.4.99.25): GHNINEIG_RS05920 (WP_135795794.1, 303 aa)
  uridine(55) in tRNA = pseudouridine(55) in tRNA
- TruD, tRNA(Glu) U13 pseudouridine synthase TruD (COG0585; EC 5.4.99.27): GHNINEIG_RS01115 (WP_135794950.1, 346 aa)
  uridine(13) in tRNA = pseudouridine(13) in tRNA
Not found in this genome: MiaE (COG4445), Bud32 (COG3642), Pcc1 (COG2892), Trm11 (COG1041), CCA1 (COG1746), Cgi121 (COG1617), Gcd14 (COG2519), Pus10 (COG1258), SEN2 (COG1676), SelU (COG2603), Tan1 (COG1818), Thg1 (COG4021), TiaS (COG1571), TmcAL (COG1323), Trl1 (COG5324), Trm5 (COG2520), TrmFO (COG1206), TrmK (COG2384), TrmN6 (COG4123), TrmO (COG1720), TrmR (COG4122), TrmY (COG1901), Trm1 (COG1867), Trm10 (COG2419), Tyw1 (COG0731), Tyw3 (COG1590),  (COG2117)
